# Sulfur metabolism - Thauera sinica
KEGG pathway thk00920
Organism: Thauera sinica (Prokaryotes > Bacteria > Betaproteobacteria > Thauera)
Derived from the reference map by orthology, which does not show that the pathway is active here.
Class: Metabolism > Energy metabolism

Cysteine biosynthesis, serine => cysteine (module M00021, complete in this genome)
(1) L-Serine => O-Acetyl-L-serine. L-Serine + Acetyl-CoA <=> O-Acetyl-L-serine + CoA (R00586, EC 2.3.1.30). Catalysed by serine O-acetyltransferase: CCZ27_05400, cysE (CCZ27_08395).
(2) O-Acetyl-L-serine + Hydrogen sulfide => L-Cysteine. O-Acetyl-L-serine + Hydrogen sulfide <=> L-Cysteine + Acetate (R00897, EC 2.5.1.47). Catalysed by cysteine synthase: cysK (CCZ27_05395), cysK (CCZ27_12470).

Assimilatory sulfate reduction, sulfate => H2S (module M00176, partly present)
(1) Sulfate <=> Adenylyl sulfate. ATP + Sulfate <=> Diphosphate + Adenylyl sulfate (R00529, EC 2.7.7.4). Catalysed by bifunctional enzyme CysN/CysC: CCZ27_13990; sulfate adenylyltransferase subunit 1: CCZ27_16360; sulfate adenylyltransferase subunit 2: CCZ27_13995, CCZ27_16355.
(2) Adenylyl sulfate => 3'-Phosphoadenylyl sulfate. ATP + Adenylyl sulfate <=> ADP + 3'-Phosphoadenylyl sulfate (R00509, EC 2.7.1.25). Catalysed by bifunctional enzyme CysN/CysC: CCZ27_13990.
(3) 3'-Phosphoadenylyl sulfate => Sulfite. Thioredoxin + 3'-Phosphoadenylyl sulfate <=> Thioredoxin disulfide + Sulfite + Adenosine 3',5'-bisphosphate (R02021, EC 1.8.4.8). Catalysed by phosphoadenosine phosphosulfate reductase: CCZ27_16350.
(4) Sulfite <=> Hydrogen sulfide. Hydrogen sulfide + 3 NADP+ + 3 H2O <=> Sulfite + 3 NADPH + 3 H+ (R00858, EC 1.8.1.2). Catalysed by sulfite reductase (NADPH) hemoprotein beta-component: CCZ27_16340.

Dimethylsulfoniopropionate (DMSP) degradation, demethylation pathway, DMSP => methanethiol (module M00990, partly present)
(1) S,S-Dimethyl-beta-propiothetin => 3-(Methylthio)propanoate. Reaction R10333. No gene is listed for this step.
(2) 3-(Methylthio)propanoate => 3-(Methylthio)propanoyl-CoA. ATP + 3-(Methylthio)propanoate + CoA <=> AMP + Diphosphate + 3-(Methylthio)propanoyl-CoA (R10820, EC 6.2.1.44). Catalysed by 3-(methylthio)propionyl---CoA ligase: CCZ27_09940.
(3) 3-(Methylthio)propanoyl-CoA => 3-(Methylthio)acryloyl-CoA. 3-(Methylthio)propanoyl-CoA + Acceptor <=> 3-(Methylthio)acryloyl-CoA + Reduced acceptor (R11130, EC 1.3.99.41). Catalysed by 3-(methylsulfanyl)propanoyl-CoA dehydrogenase: CCZ27_01425, CCZ27_09905, CCZ27_17815.
(4) 3-(Methylthio)acryloyl-CoA => Methanethiol + Acetaldehyde. 3-(Methylthio)acryloyl-CoA + 2 H2O <=> Acetaldehyde + Methanethiol + CoA + CO2 (R10936, EC 4.2.1.155). Catalysed by (methylthio)acryloyl-CoA hydratase: CCZ27_15680, CCZ27_17835.

Further reactions
  Thiosulfate => Sulfate. Thiosulfate + 5 H2O + 8 Ferricytochrome c <=> 2 Sulfate + 8 Ferrocytochrome c + 10 H+ (R10151). Catalysed by sulfur-oxidizing protein SoxY: CCZ27_05865, soxY (CCZ27_13010), CCZ27_13315; sulfur-oxidizing protein SoxZ: soxZ (CCZ27_13005).
  Hydrogen sulfide => Sulfur. Hydrogen sulfide + 2 Ferricytochrome c <=> Sulfur + 2 Ferrocytochrome c + 2 H+ (R09499, EC 1.8.2.3). Catalysed by sulfide dehydrogenase [flavocytochrome c] flavoprotein chain: CCZ27_13020; cytochrome subunit of sulfide dehydrogenase: CCZ27_13015.
  Sulfate <=> Adenylyl sulfate. ADP + Sulfate <=> Orthophosphate + Adenylyl sulfate (R00530, EC 2.7.7.5). Catalysed by sulfate adenylyltransferase (ADP) / ATP adenylyltransferase: CCZ27_00250, CCZ27_06320.
  3'-Phosphoadenylyl sulfate => Adenylyl sulfate. 3'-Phosphoadenylyl sulfate + H2O <=> Adenylyl sulfate + Orthophosphate (R00508, EC 3.1.3.7). Catalysed by 3'(2'), 5'-bisphosphate nucleotidase: cysQ (CCZ27_14000).
  O-Succinyl-L-homoserine + Hydrogen sulfide => Succinate + L-Homocysteine. O-Succinyl-L-homoserine + Hydrogen sulfide <=> L-Homocysteine + Succinate (R01288, EC 2.5.1.48, 2.5.1.-). Catalysed by cystathionine gamma-synthase: CCZ27_02810; O-succinylhomoserine sulfhydrylase: CCZ27_04460.
  Hydrogen sulfide => Polysulfide. n Hydrogen sulfide + n Quinone <=> Polysulfide + n Hydroquinone (R10152, EC 1.8.5.4). Catalysed by sulfide:quinone oxidoreductase: CCZ27_08100, CCZ27_18745, CCZ27_18915.
  Thiosulfate => Sulfite. Thiosulfate + Cyanide ion <=> Sulfite + Thiocyanate (R01931, EC 2.8.1.1). Catalysed by thiosulfate/3-mercaptopyruvate sulfurtransferase: CCZ27_05805, CCZ27_13125; thiosulfate sulfurtransferase: CCZ27_18960.
  L-Homoserine => O-Succinyl-L-homoserine. Succinyl-CoA + L-Homoserine <=> CoA + O-Succinyl-L-homoserine (R01777, EC 2.3.1.46). Catalysed by homoserine O-acetyltransferase/O-succinyltransferase: CCZ27_19815.
  Alkanesulfonate => Sulfite. Alkanesulfonate + Reduced FMN + Oxygen <=> Aldehyde + FMN + Sulfite + H2O (R07210, EC 1.14.14.5). Catalysed by FMN reductase: CCZ27_03655, msuE (CCZ27_05550), ssuE (CCZ27_12760); alkanesulfonate monooxygenase: CCZ27_03695, CCZ27_03700, ssuD (CCZ27_05560), ssuD (CCZ27_05825), CCZ27_12765.
  Dimethyl sulfone => Methanesulfonic acid. Dimethyl sulfone + 2 Reduced FMN + 2 Oxygen <=> Methanesulfonic acid + Formaldehyde + 2 FMN + 2 H2O (R10203, EC 1.14.14.35). Catalysed by dimethylsulfone monooxygenase: sfnG (CCZ27_05555).
  Methanesulfonic acid => Sulfite. Methanesulfonic acid + NADH + H+ + Oxygen <=> Formaldehyde + NAD+ + Sulfite + H2O (R09513, EC 1.14.13.111). Catalysed by toluene monooxygenase system ferredoxin subunit: CCZ27_06380; toluene monooxygenase electron transfer component: CCZ27_06365.
  Methanesulfonic acid => Sulfite. Methanesulfonic acid + Reduced FMN + Oxygen <=> FMN + Sulfite + H2O + Formaldehyde (R10206, EC 1.14.14.34, 1.14.14.5). Catalysed by FMN reductase: CCZ27_03655, msuE, ssuE; alkanesulfonate monooxygenase: CCZ27_03695, CCZ27_03700, ssuD, CCZ27_12765.

Other genes on the map
  CCZ27_05835: thiosulfate transporter subunit [K02048]
  CCZ27_05375: ABC transporter permease [K23163]
  cysT (CCZ27_05840): sulfate ABC transporter permease subunit CysT [K02046]
  cysW (CCZ27_05845): sulfate ABC transporter permease subunit CysW [K02047]
  CCZ27_05850: sulfate ABC transporter ATP-binding protein [K02045; EC 7.3.2.3]
  CCZ27_03660: nitrate ABC transporter substrate-binding protein [K15553]
  CCZ27_05530: ABC transporter substrate-binding protein [K15553]
  CCZ27_05830: sulfonate ABC transporter substrate-binding protein [K15553]
  CCZ27_12780: aliphatic sulfonate ABC transporter substrate-binding protein [K15553]
  CCZ27_17970: hypothetical protein [K15553]
  CCZ27_03665: ABC transporter permease [K15554]
  CCZ27_03670: ABC transporter permease [K15554]
  CCZ27_05535: ABC transporter permease [K15554]
  ssuC (CCZ27_05820): alkanesulfonate transporter permease subunit [K15554]
  CCZ27_12755: ABC transporter permease [K15554]
  CCZ27_17975: ABC transporter permease [K15554]
  CCZ27_17980: nitrate ABC transporter permease [K15554]
  CCZ27_03675: sulfonate ABC transporter ATP-binding protein [K15555; EC 7.6.2.14]
  CCZ27_05540: sulfonate ABC transporter ATP-binding protein [K15555; EC 7.6.2.14]
  CCZ27_05815: aliphatic sulfonate ABC transporter ATP-binding protein [K15555; EC 7.6.2.14]
  CCZ27_12740: sulfonate ABC transporter ATP-binding protein [K15555; EC 7.6.2.14]
  CCZ27_17985: ABC transporter [K15555; EC 7.6.2.14]
  CCZ27_17990: ABC transporter [K15555; EC 7.6.2.14]

Modules complete in this genome
  Cysteine biosynthesis, serine => cysteine (M00021)
  Sulfide oxidation, sulfide => sulfur (M00985)
